Organism: Micromonospora cremea. Proteins placed by automatic annotation (unreviewed entries).

Sub-pathway: L-threonine from L-aspartate
Step 1 of 5: aspartate kinase (EC 2.7.2.4). Genes: SAMN04489832_4473 (A0A1N5ZUU5)
  L-aspartate + ATP = 4-phospho-L-aspartate + ADP [RHEA:23776]
Step 2 of 5: aspartate-semialdehyde dehydrogenase (EC 1.2.1.11). Genes: asd (SAMN04489832_3572, A0A1N5Z2P6), asd (SAMN04489832_4472, A0A1N5ZUU3)
  L-aspartate 4-semialdehyde + phosphate + NADP(+) = 4-phospho-L-aspartate + NADPH + H(+) [RHEA:24284]
Step 3 of 5: homoserine dehydrogenase (EC 1.1.1.3). Genes: SAMN04489832_3690 (A0A1N5Z6Z7)
  L-homoserine + NAD(+) = L-aspartate 4-semialdehyde + NADH + H(+) [RHEA:15757]
  L-homoserine + NADP(+) = L-aspartate 4-semialdehyde + NADPH + H(+) [RHEA:15761]
Step 4 of 5: homoserine kinase (EC 2.7.1.39). Genes: thrB (SAMN04489832_3686, A0A1N5Z6T3)
  L-homoserine + ATP = O-phospho-L-homoserine + ADP + H(+) [RHEA:13985]
Step 5 of 5: threonine synthase (EC 4.2.3.1). Genes: SAMN04489832_3689 (A0A1N5Z6Z4)
  O-phospho-L-homoserine + H2O = L-threonine + phosphate [RHEA:10840]

Pathway: L-threonine biosynthesis (amino-acid biosynthesis) in Micromonospora cremea.
